# RNA biosynthesis > transcriptional regulation > bZIP  transcription factor superfamily > transcription factor (HY5)

Organism: Daucus carota
Source: MapMan bin assignment (PLAZA 5.0)

Genes assigned to this bin (2):
- DCAR_003095
- DCAR_030415

Identifier: 15.5.4.3
Parent bin: RNA biosynthesis > transcriptional regulation > bZIP  transcription factor superfamily
